Organism: Homo sapiens

Predicted complexes listed under this subunit:
1. MSX1, [this subunit], C4orf17 [hu.MAP3]
2. MSX1, [this subunit], FOXF1, FOXF2 [hu.MAP3]
3. ACRV1, [this subunit], NTF4, TRIM68 [hu.MAP3]

Subunit: CCN2